Organism: Phyllostachys edulis
Source: MosobambooCyc enzyme list, placed on PMN pathways by enzyme name (computationally predicted pathway/genome database)

Reaction steps:
1. α-D-glucose 6-phosphate <=> β-D-glucose 6-phosphate (EC 5.1.3.15; spontaneous)
   enzyme: D-glucose 6-phosphate 1-epimerase, encoded by PH02Gene14504, PH02Gene04215, PH02Gene24236, PH02Gene31378, PH02Gene02239, PH02Gene25823, PH02Gene40475, PH02Gene00433, PH02Gene10179, PH02Gene44058, PH02Gene15228, PH02Gene45102, PH02Gene07658, PH02Gene22229
2. UDP-α-D-glucose + diphosphate <=> α-D-glucopyranose 1-phosphate + UTP + H+ (EC 2.7.7.64, 2.7.7.9)
   no enzyme is linked to this step in the database
3. β-D-fructofuranose 6-phosphate <=> α-D-glucose 6-phosphate (EC 5.3.1.9)
   enzyme: glucose-6-phosphate isomerase, encoded by PH02Gene23380, PH02Gene23381, PH02Gene01289, PH02Gene46438, PH02Gene13448, PH02Gene13842, PH02Gene13843, PH02Gene28515, PH02Gene19912
4. D-glucopyranose 6-phosphate <=> α-D-glucopyranose 1-phosphate (EC 5.4.2.2)
   enzyme: phosphoglucomutase, encoded by PH02Gene47348, PH02Gene09907, PH02Gene14975, PH02Gene21907, PH02Gene33635, PH02Gene15658, PH02Gene35802, PH02Gene40543, PH02Gene18458, PH02Gene44935, PH02Gene20393
5. H+ + α-D-glucopyranose 1-phosphate + ATP => ADP-α-D-glucose + diphosphate (EC 2.7.7.27)
   enzyme: glucose-1-phosphate adenylyltransferase, encoded by PH02Gene27242, PH02Gene44418, PH02Gene43163, PH02Gene25500, PH02Gene13620, PH02Gene20931, PH02Gene34129, PH02Gene17166, PH02Gene11940, PH02Gene12545, PH02Gene09180, PH02Gene18831, PH02Gene40790, PH02Gene44838, PH02Gene37225, PH02Gene27047
6. ADP-α-D-glucose + a (1→4)-α-D-glucan => ADP + a (1→4)-α-D-glucan (EC 2.4.1.21)
   enzyme: glycogen synthase, encoded by PH02Gene12672, PH02Gene33176, PH02Gene43954, PH02Gene45160, PH02Gene01052, PH02Gene05846, PH02Gene21444, PH02Gene06030, PH02Gene07928, PH02Gene25014, PH02Gene31327, PH02Gene47805, PH02Gene10028, PH02Gene17228, PH02Gene32126, PH02Gene24197, PH02Gene24198, PH02Gene27442
7. a (1→4)-α-D-glucan => a (1,6)-α-D-glucosyl-(1,4)-α-glucan (EC 2.4.1.18)
   enzyme: 1,4-alpha-glucan branching enzyme, encoded by PH02Gene11860, PH02Gene14970, PH02Gene29454, PH02Gene29455, PH02Gene29656, PH02Gene05712, PH02Gene40204, PH02Gene06165, PH02Gene16882, PH02Gene31594, PH02Gene31595, PH02Gene25470
8. n (1,6)-α-D-glucosyl-(1,4)-α-glucan + n H2O => n maltooligosaccharide + n (1,6)-α-D-glucosyl-(1,4)-α-glucan (EC 3.2.1.68)
   enzyme: Isoamylase, encoded by PH02Gene30628, PH02Gene05928, PH02Gene01266, PH02Gene07067, PH02Gene25154, PH02Gene32179, PH02Gene16980, PH02Gene45732
9. n (1,6)-α-D-glucosyl-(1,4)-α-glucan => n amylopectin (location: chloroplast stroma)
   no enzyme is linked to this step in the database
10. ADP-α-D-glucose + n (1→4)-α-D-glucan => ADP + n α-amylose (EC 2.4.1.242)
   no enzyme is linked to this step in the database
   follows step 6
11. n α-amylose => n amylopectin (EC 2.4.1.18)
   no enzyme is linked to this step in the database
12. n amylopectin + α-amylose => n starch
   no enzyme is linked to this step in the database
   follows step 10, 9
13. sucrose + H2O => β-D-fructofuranose + D-glucopyranose (EC 3.2.1.26, 3.2.1.48)
   no enzyme is linked to this step in the database
14. D-glucopyranose + ATP => D-glucopyranose 6-phosphate + ADP + H+ (EC 2.7.1.1, 2.7.1.2)
   enzyme: hexokinase, encoded by PH02Gene47705, PH02Gene46796, PH02Gene41019, PH02Gene46133, PH02Gene48829, PH02Gene24831, PH02Gene08187, PH02Gene45438, PH02Gene12548, PH02Gene33285, PH02Gene23903, PH02Gene23904, PH02Gene31153, PH02Gene39565, PH02Gene06290, PH02Gene46276, PH02Gene08025, PH02Gene15132, PH02Gene40020, PH02Gene27445, PH02Gene29892
15. β-D-fructofuranose + ATP => H+ + β-D-fructofuranose 6-phosphate + ADP (EC 2.7.1.4)
   enzyme: fructokinase, encoded by PH02Gene10479, PH02Gene49071, PH02Gene49744, PH02Gene23422, PH02Gene37602, PH02Gene37603, PH02Gene09812, PH02Gene43583, PH02Gene10040, PH02Gene48232, PH02Gene27125, PH02Gene07937
   follows step 13

Genes (121): PH02Gene14504, PH02Gene04215, PH02Gene24236, PH02Gene31378, PH02Gene02239, PH02Gene25823, PH02Gene40475, PH02Gene00433, PH02Gene10179, PH02Gene44058, PH02Gene15228, PH02Gene45102, PH02Gene07658, PH02Gene22229, PH02Gene23380, PH02Gene23381, PH02Gene01289, PH02Gene46438, PH02Gene13448, PH02Gene13842, PH02Gene13843, PH02Gene28515, PH02Gene19912, PH02Gene47348, PH02Gene09907, PH02Gene14975, PH02Gene21907, PH02Gene33635, PH02Gene15658, PH02Gene35802, PH02Gene40543, PH02Gene18458, PH02Gene44935, PH02Gene20393, PH02Gene27242, PH02Gene44418, PH02Gene43163, PH02Gene25500, PH02Gene13620, PH02Gene20931, PH02Gene34129, PH02Gene17166, PH02Gene11940, PH02Gene12545, PH02Gene09180, PH02Gene18831, PH02Gene40790, PH02Gene44838, PH02Gene37225, PH02Gene27047, PH02Gene12672, PH02Gene33176, PH02Gene43954, PH02Gene45160, PH02Gene01052, PH02Gene05846, PH02Gene21444, PH02Gene06030, PH02Gene07928, PH02Gene25014, PH02Gene31327, PH02Gene47805, PH02Gene10028, PH02Gene17228, PH02Gene32126, PH02Gene24197, PH02Gene24198, PH02Gene27442, PH02Gene11860, PH02Gene14970, PH02Gene29454, PH02Gene29455, PH02Gene29656, PH02Gene05712, PH02Gene40204, PH02Gene06165, PH02Gene16882, PH02Gene31594, PH02Gene31595, PH02Gene25470, PH02Gene30628, PH02Gene05928, PH02Gene01266, PH02Gene07067, PH02Gene25154, PH02Gene32179, PH02Gene16980, PH02Gene45732, PH02Gene47705, PH02Gene46796, PH02Gene41019, PH02Gene46133, PH02Gene48829, PH02Gene24831, PH02Gene08187, PH02Gene45438, PH02Gene12548, PH02Gene33285, PH02Gene23903, PH02Gene23904, PH02Gene31153, PH02Gene39565, PH02Gene06290, PH02Gene46276, PH02Gene08025, PH02Gene15132, PH02Gene40020, PH02Gene27445, PH02Gene29892, PH02Gene10479, PH02Gene49071, PH02Gene49744, PH02Gene23422, PH02Gene37602, PH02Gene37603, PH02Gene09812, PH02Gene43583, PH02Gene10040, PH02Gene48232, PH02Gene27125, PH02Gene07937

The pathway described above is: superpathway of sucrose and starch metabolism I (non-photosynthetic tissue)

Identifier: PWYQT-4466
Sub-pathways: starch biosynthesis; sucrose degradation III (sucrose invertase)
Evidence in the reference record: computational
